A KEGG organism pathway
Organism: Streptomyces boninensis TBRC7755
Projected from a reference pathway through KEGG orthologs, so not all of it need apply to this organism.
Only part of this genome's gene assignments is listed here.

[Reactions]
* (2S,3R)-3-Hydroxybutane-1,2,3-tricarboxylate <=> Succinate. (2S,3R)-3-Hydroxybutane-1,2,3-tricarboxylate <=> Pyruvate + Succinate (R00409, EC 4.1.3.30). Catalysed by isocitrate/methylisocitrate lyase: aceA (ACNNMR_25255).
* Propanoyl-CoA <=> Propionyladenylate. Propionyladenylate + CoA <=> AMP + Propanoyl-CoA (R00926, EC 6.2.1.1). Catalysed by acetyl-CoA synthetase: acs (ACNNMR_21305).
* Propionyladenylate <=> Propanoate. ATP + Propanoate <=> Diphosphate + Propionyladenylate (R01354, EC 6.2.1.1). Catalysed by acetyl-CoA synthetase: acs.
* Thiamin diphosphate + 2-Oxobutanoate => 2-(alpha-Hydroxypropyl)thiamine diphosphate. 2-Oxobutanoate + Thiamin diphosphate <=> 2-(alpha-Hydroxypropyl)thiamine diphosphate + CO2 (R10996, EC 1.2.4.4). Catalysed by 2-oxoisovalerate dehydrogenase E1 component subunit alpha: pdhA (ACNNMR_23315), pdhA (ACNNMR_23405).
* 2-(alpha-Hydroxypropyl)thiamine diphosphate + Enzyme N6-(lipoyl)lysine <=> Enzyme N6-(S-propyldihydrolipoyl)lysine + Thiamin diphosphate (R10997, EC 1.2.4.4). Catalysed by 2-oxoisovalerate dehydrogenase E1 component subunit alpha: pdhA.
* Enzyme N6-(dihydrolipoyl)lysine => Enzyme N6-(lipoyl)lysine. Enzyme N6-(dihydrolipoyl)lysine + NAD+ <=> Enzyme N6-(lipoyl)lysine + NADH + H+ (R07618, EC 1.8.1.4). Catalysed by dihydrolipoyl dehydrogenase: lpdA (ACNNMR_10465), lpdA (ACNNMR_21785).
* beta-Alanine <=> 3-Oxopropanoate. beta-Alanine + 2-Oxoglutarate <=> 3-Oxopropanoate + L-Glutamate (R00908, EC 2.6.1.19). Catalysed by 4-aminobutyrate aminotransferase / (S)-3-amino-2-methylpropionate transaminase / 5-aminovalerate transaminase: gabT (ACNNMR_32650).
* Succinate <=> Succinyl-CoA. ATP + Succinate + CoA <=> ADP + Orthophosphate + Succinyl-CoA (R00405, EC 6.2.1.5). Catalysed by succinyl-CoA synthetase alpha subunit: sucD (ACNNMR_27180), sucD (ACNNMR_42685); succinyl-CoA synthetase beta subunit: sucC (ACNNMR_27175).

Name of this pathway: Propanoate metabolism - Streptomyces boninensis TBRC7755
KEGG pathway sbon00640
Class: Metabolism > Carbohydrate metabolism
